White fat cell differentiation
Organism: Mus musculus. WikiPathways WP4149.
This pathway was inferred from Mus musculus pathway WP2872 (rev 90848)] with a 100.0% conversion rate.
Classified as: signaling pathway; white fat cell

The transcription factors involved in white fat cell differentiation are shown, specifically their pattern of activity from the preadipocyte to the adipocyte (fat cells) stage. Adipose tissue, composed of white and brown adipose tissue, is composed of adipocytes. This pathway is primarily studied to understand factors that contribute to obesity and diabetes. Transcriptional and hormonal regulators of adipocyte formation are indicated.

Interactions:
- Rora inhibits Cebpb
- Rora -- Pparg
- Cebpb inhibits Wnt10b
- Cebpb leads to Cebpa
- Cebpb -- Cebpd + Klf5 + Ebf1
- Cebpb leads to Pparg
- Wnt10b leads to Ctnna1 (dashed line)
- Ctnna1 leads to Nr2f2
- Nr2f2 <-> Gata2 (this step inhibits Tle3)
- Cebpa leads to Differentiated adipocyte
- Cebpa <-> Pparg
- Pparg leads to Differentiated adipocyte
- Pparg <-> Nr1h3
- Nr1h3 leads to Srebf1
- Srebf1 leads to Pparg
- Rara inhibits Cebpb
- Mecom leads to Pparg
- Gata3 -- Nr2f2 (this step inhibits Cebpa)
- Tcf7l1 leads to Pparg
- cAMP leads to Klf4
- cAMP leads to Creb1 (dashed line)
- Klf4 <-> Egr2
- Klf4 leads to Cebpb
- Egr2 leads to Cebpb
- Creb1 leads to Cebpb
- Zfp423 leads to Pparg
- Ebf1 leads to Pparg
- Tle3 inhibits Wnt10b
- Tle3 leads to Differentiated adipocyte
- Ddit3 inhibits Cebpb
- Ddit3 inhibits Cebpd
- Klf5 leads to Pparg
- Klf2 inhibits Pparg
- Glucocorticoids leads to Nr3c1 (dashed line)
- Nr3c1 leads to Cebpb
- Nr3c1 leads to Cebpd
- Nr3c1 leads to Pparg
- Klf15 leads to Differentiated adipocyte
- Klf15 leads to Pparg
- Stat5b leads to Pparg
- Irf4 inhibits Differentiated adipocyte
- Ins1 leads to Creb1 (dashed line)
- Ins1 -- Foxo1
- Ins1 leads to Srebf1
- Foxo1 inhibits Pparg
- FBS leads to Stat5a (dashed line)
- Stat5a leads to Pparg

Genes and proteins (32): Wnt10b, Ebf1, Srebf1, Cebpa, Cebpb, Mecom, Rora, Ddit3, Creb1, Irf3, Stat5b, Klf15, Klf5, Gata2, Tcf7l1, Zfp423, Egr2, Gata3, Nr2f2, Pparg, Nr1h3, Cebpd, Ctnna1, Klf4, Rara, Foxo1, Stat5a, Tle3, Ins1, Nr3c1, Irf4, Klf2

Metabolites: FBS, cAMP (CHEBI:17489), Glucocorticoids (CHEBI:24261)

Diagram labels: Preadipocyte
Literature for components:
- Tle3: PMID 21459326
References:
- Siersbæk R et al. (2012) Transcriptional networks and chromatin remodeling controlling adipogenesis. Trends Endocrinol Metab. PMID 22079269
- Villanueva CJ et al. (2011) TLE3 Is a Dual-Function Transcriptional Coregulator of Adipogenesis. Cell Metab. PMID 21459326
- Gubelmann C et al. (2014) Identification of the transcription factor ZEB1 as a central component of the adipogenic gene regulatory network. Elife. PMID 25163748
- Rosen ED et al. (2000) Molecular regulation of adipogenesis. Annu Rev Cell Dev Biol. PMID 11031233
- Rosen ED et al. (2006) Adipocyte differentiation from the inside out. Nat Rev Mol Cell Biol. PMID 17139329